Organism: Romboutsia hominis. Proteins placed by automatic annotation (unreviewed entries).

Sub-pathway: protein N(6)-(lipoyl)lysine from octanoyl-[acyl-carrier-protein]
Step 2 of 2: lipoyl synthase (EC 2.8.1.8). Genes: lipA (FRIFI_0866, A0A2P2BQ01)
  [[Fe-S] cluster scaffold protein carrying a second [4Fe-4S](2+) cluster] + N(6)-octanoyl-L-lysyl-[protein] + 2 oxidized [2Fe-2S]-[ferredoxin] + 2 S-adenosyl-L-methionine + 4 H(+) = [[Fe-S] cluster scaffold protein] + N(6)-[(R)-dihydrolipoyl]-L-lysyl-[protein] + 4 Fe(3+) + 2 hydrogen sulfide + 2 5'-deoxyadenosine + 2 L-methionine + 2 reduced [2Fe-2S]-[ferredoxin] [RHEA:16585]

Pathway: protein lipoylation via endogenous pathway (protein modification) in Romboutsia hominis.
